Organism: Physcomitrium patens
Source: MapMan bin assignment (MapMan 3, cosmoss V1.6)

Genes assigned to this bin (4):
Pp1s20_237V6.1, Pp1s333_56V6.1, Pp1s333_56V6.2, Pp1s39_120V6.1

MapMan bin: protein > aa activation > arginine-tRNA ligase
Identifier: 29.1.19
Parent bin: protein > aa activation
